Lipoprotein biosynthesis (signal peptide cleavage) in Blastococcus tunisiensis

Class: Protein modification. Proteins placed by automatic annotation (unreviewed entries).

Other members. Genes: lspA (SAMN05216574_10141, A0A1I1VNT6)
